# Two-component system - Staphylococcus aureus subsp. aureus Newman
KEGG pathway sae02020
Organism: Staphylococcus aureus subsp. aureus Newman (Prokaryotes > Bacteria > Bacilli > Staphylococcus)
Projected from a reference pathway through KEGG orthologs, so not all of it need apply to this organism.
Class: Environmental Information Processing > Signal transduction

Two-component signal transduction systems enable bacteria to sense, respond, and adapt to changes in their environment or in their intracellular state. Each two-component system consists of a sensor protein-histidine kinase (HK) and a response regulator (RR). In the prototypical two-component pathway, the sensor HK phosphorylates its own conserved His residue in response to a signal(s) in the environment. Subsequently, the phosphoryl group of HK is transferred onto a specific Asp residue on the RR. The activated RR can then effect changes in cellular physiology, often by regulating gene expression. Two-component pathways thus often enable cells to sense and respond to stimuli by inducing changes in transcription.

Interactions and regulation (reference wiring, genes placed by orthology):
* Key: -> activation, -| inhibition, => induced expression, =| repressed expression, --- binding, -+- dissociation, ..> indirect effect, -/- lost interaction, ... state change.
* Orthophosphate is linked to phoR (relation type not given)
* phoR -> phoP (phosphorylation)
* phoP => phoB
* Potassium cation -> kdpD
* kdpD -> kdpE (phosphorylation)
* kdpE => kdpA; kdpB; kdpC
* NWMN_1233 [desK] -> NWMN_1234 [desR] (phosphorylation)
* vraS -> vraR (phosphorylation)
* Oxygen is linked to srrB (relation type not given)
* srrB -> srrA (phosphorylation)
* srrA => NWMN_0980 [COX15]
* vicK -> vicR (phosphorylation)
* Oxygen is linked to NWMN_2292 [nreB] (relation type not given)
* NWMN_2292 [nreB] -> NWMN_2291 [nreC] (phosphorylation)
* NWMN_2291 [nreC] => NWMN_2288 [narT]; NWMN_2293 [nreA]; NWMN_2292 [nreB]; NWMN_2291 [nreC]; narG; narH; narJ; narI
* Bacitracin is linked to the complex of NWMN_2521 [braE] + NWMN_2522 [braD] (relation type not given)
* saeS -> saeR (phosphorylation)
* Colistin sulfate/Polymyxin B is linked to the complex of vraF + vraG (relation type not given)
* NWMN_1327 [arlS] -> NWMN_1328 [arlR] (phosphorylation)
* lytS -> lytR (phosphorylation)
* lytR => lrgA; lrgB
* agrD is linked to agrC via AIP-1/AIP-2/AIP-3
* agrC -> agrA (phosphorylation)
* D-Glucose 6-phosphate is linked to the complex of NWMN_0161 [hptA] + NWMN_0160 [hptS] (relation type not given)
* NWMN_0160 [hptS] -> NWMN_0159 [hptR] (phosphorylation)
* NWMN_0159 [hptR] => NWMN_0158 [uhpT]
* NWMN_2521 [braE] -> NWMN_2523 [braS]
* NWMN_2523 [braS] -> NWMN_2524 [braR] (phosphorylation)
* NWMN_2524 [braR] => NWMN_2522 [braD]; NWMN_2521 [braE]; vraD; vraE
* vraG -> graS
* graS -> graR (phosphorylation)
* graR => fmtC; vraF; vraG; dltA; dltB; dltC; dltD

Genes:
* phoR (NWMN_1585): sensory box histidine kinase PhoR [K07636; EC 2.7.13.3]
* phoP (NWMN_1586): alkaline phosphatase synthesis transcriptional regulatory protein [K07658]
* phoB (NWMN_2526): alkaline phosphatase III precursor [K01077; EC 3.1.3.1]
* pstS (NWMN_1300): phosphate ABC transporter, phosphate-binding protein PstS [K02040]
* NWMN_1621: conserved hypothetical protein [K04771; EC 3.4.21.107]
* kdpD (NWMN_1983): sensor histidine kinase KdpD [K07646; EC 2.7.13.3]
* kdpE (NWMN_1984): KDP operon transcriptional regulatory protein [K07667]
* kdpA (NWMN_1982): potassium-transporting ATPase, A [K01546]
* kdpB (NWMN_1981): K+-transporting ATPase, B subunit [K01547; EC 7.2.2.6]
* kdpC (NWMN_1980): potassium-transporting ATPase, C [K01548]
* srrB (NWMN_1399): staphylococcal respiratory response protein SrrB [K07651; EC 2.7.13.3]
* srrA (NWMN_1400): DNA-binding response regulator SrrA [K07775]
* NWMN_0980: cytochrome oxidase assembly protein [K02259; EC 1.17.99.9]
* vicK (NWMN_0018): sensor kinase protein [K07652; EC 2.7.13.3]
* vicR (NWMN_0017): response regulator protein [K07668]
* dnaA (NWMN_0001): chromosomal replication initiator protein DnaA [K02313]
* saeS (NWMN_0674): sensor histidine kinase SaeS [K10681; EC 2.7.13.3]
* saeR (NWMN_0675): DNA-binding response regulator SaeR [K10682]
* vraD (NWMN_2598): ABC transporter ATP-binding protein, involved in vancomycin resistance [K11631]
* vraE (NWMN_2599): ABC transporter permease protein, involved in vancomycin resistance [K11632]
* NWMN_2521: ABC transporter, permease protein [K19084]
* NWMN_2522: ABC transporter, ATP-binding protein [K19083]
* NWMN_2523: sensor histidine kinase [K19081; EC 2.7.13.3]
* NWMN_2524: DNA-binding response regulator [K19082]
* vraG (NWMN_0631): ABC-type transport system permease component VraG [K19080]
* vraF (NWMN_0630): ABC transporter ATP-binding protein VraF [K19079]
* graS (NWMN_0629): two-component sensor histidine kinase [K19077; EC 2.7.13.3]
* graR (NWMN_0628): two-component DNA-binding response regulator [K19078]
* dltA (NWMN_0803): D-alanine-D-alanyl carrier protein ligase [K03367; EC 6.1.1.13]
* dltB (NWMN_0804): D-alanine lipoteichoic acid and wall teichoic acid esterification protein [K03739]
* dltC (NWMN_0805): D-alanyl carrier protein [K14188; EC 6.1.1.13]
* dltD (NWMN_0806): D-alanine-activating DltD protein [K03740]
* fmtC (NWMN_1272): oxacillin resistance-related FmtC protein [K14205; EC 2.3.2.3]
* NWMN_1327: two-component sensor histidine kinase [K18940; EC 2.7.13.3]
* NWMN_1328: two-component response regulator [K18941]
* bsaA2 (NWMN_1716): lantibiotic precursor [K20482]
* bsaA1 (NWMN_1717): lantibiotic precursor [K20482]
* bsaB (NWMN_1715): lantibiotic biosynthesis protein [K20483; EC 3.13.2.4]
* bsaC (NWMN_1714): lantibiotic biosynthesis protein [K20484; EC 3.13.2.4]
* bsaP (NWMN_1712): lantibiotic leader peptide processing serine protease [K20486; EC 3.4.21.-]
* bsaF (NWMN_1711): lantibiotic immunity protein F [K20490]
* bsaE (NWMN_1710): lantibiotic ABC transporter protein [K20491]
* bsaG (NWMN_1709): lantibiotic ABC transporter protein [K20494]
* NWMN_0823: conserved hypothetical protein [K06347]
* maeB (NWMN_1596): NADP-dependent malic enzyme, malate dehydrogenase [K00027; EC 1.1.1.38]
* lytS (NWMN_0194): autolysin sensor histidine kinase protein [K07704; EC 2.7.13.3]
* lytR (NWMN_0195): autolysin two-component response regulator [K07705]
* lrgA (NWMN_0196): murein hydrolase regulator LrgA [K05338]
* lrgB (NWMN_0197): antiholin-like protein LrgB [K05339]
* agrB (NWMN_1943): staphylococcal accessory gene regulator protein B [K07813]
* agrD (NWMN_1944): staphylococcal accessory gene regulator protein D [K07800]
* agrC (NWMN_1945): staphylococcal accessory gene regulator protein C [K07706; EC 2.7.13.3]
* agrA (NWMN_1946): staphylococcal accessory gene regulator A [K07707]
* narG (NWMN_2297): nitrate reductase, alpha subunit [K00370; EC 1.7.5.1, 1.7.99.-]
* narH (NWMN_2296): nitrate reductase beta chain [K00371; EC 1.7.5.1, 1.7.99.-]
* narI (NWMN_2294): respiratory nitrate reductase, gamma subunit [K00374; EC 1.7.5.1, 1.7.99.-]
* narJ (NWMN_2295): respiratory nitrate reductase, delta subunit [K00373]
* NWMN_0158: sugar phosphate transport protein [K07784]
* NWMN_1233: sensor histidine kinase [K07778; EC 2.7.13.3]
* NWMN_1234: two-component response regulator [K07693]
* vraS (NWMN_1823): sensor histidine kinase VraS [K07681; EC 2.7.13.3]
* vraR (NWMN_1822): DNA-binding response regulator VraR [K07694]
* NWMN_2292: sensor histidine kinase [K07683; EC 2.7.13.3]
* NWMN_2291: transcriptional regulator DegU family protein [K07696]
* NWMN_2293: conserved hypothetical protein [K10851]
* NWMN_2288: nitrite transport protein [K10850]
* glnA (NWMN_1217): glutamine synthetase [K01915; EC 6.3.1.2]
* NWMN_0346: acetyl-CoA acetyltransferase [K00626; EC 2.3.1.9]
* vraB (NWMN_0539): acetyl-CoA C-acetyltransferase VraB [K00626; EC 2.3.1.9]
* NWMN_0161: conserved hypothetical protein [K25211]
* NWMN_0160: conserved hypothetical protein [K25212; EC 2.7.13.3]
* NWMN_0159: DNA-binding response regulator AraC family protein [K25213]
* cydA (NWMN_0952): cytochrome D ubiquinol oxidase, subunit I [K00425; EC 7.1.1.7]
* cydB (NWMN_0953): cytochrome D ubiquinol oxidase, subunit II [K00426; EC 7.1.1.7]
* NWMN_1819: low molecular weight phosphotyrosine protein phosphatase [K25307; EC 3.1.3.48]
* capP (NWMN_0110): capsular polysaccharide biosynthesis protein CapP [K01791; EC 5.1.3.14]
* mnaA (NWMN_2015): UDP-GlcNAc 2-epimerase [K01791; EC 5.1.3.14]
* capO (NWMN_0109): capsular polysaccharide biosynthesis protein CapO [K02472; EC 1.1.1.336]
